Sulfur metabolism - Candidatus Rhabdochlamydia oedothoracis
KEGG pathway rhaw00920
Organism: Candidatus Rhabdochlamydia oedothoracis (Prokaryotes > Bacteria > Chlamydiota > Rhabdochlamydia)
Derived from the reference map by orthology, which does not show that the pathway is active here.
Class: Metabolism > Energy metabolism

Sulfur is an essential element for life and the metabolism of organic sulfur compounds plays an important role in the global sulfur cycle. Sulfur occurs in various oxidation states ranging from +6 in sulfate to -2 in sulfide (H2S). Sulfate reduction can occur in both an energy consuming assimilatory pathway and an energy producing dissimilatory pathway. The assimilatory pathway, which is found in a wide range of organisms, produces reduced sulfur compounds for the biosynthesis of S-containing amino acids and does not lead to direct excretion of sulfide. In the dissimilatory pathway, which is restricted to obligatory anaerobic bacterial and archaeal lineages, sulfate (or sulfur) is the terminal electron acceptor of the respiratory chain producing large quantities of inorganic sulfide. Both pathways start from the activation of sulfate by reaction with ATP to form adenylyl sulfate (APS). In the assimilatory pathway APS is converted to 3'-phosphoadenylyl sulfate (PAPS) and then reduced to sulfite, and sulfite is further reduced to sulfide by the assimilatory sulfite reductase. In the dissimilatory pathway APS is directly reduced to sulfite, and sulfite is further reduced to sulfide by the dissimilatory sulfite reductase. The capacity for oxidation of sulfur is quite widespread among bacteria and archaea, comprising phototrophs and chemolithoautotrophs. The SOX (sulfur-oxidation) system is a well-known sulfur oxidation pathway and is found in both photosynthetic and non-photosynthetic sulfur-oxidizing bacteria. Green sulfur bacteria and purple sulfur bacteria carry out anoxygenic photosynthesis with reduced sulfur compounds such as sulfide and elemental sulfur, as well as thiosulfate (in some species with the SOX system), as the electron donor for photoautotrophic growth. In some chemolithoautotrophic sulfur oxidizers (such as Thiobacillus denitrificans), it has been suggested that dissimilatory sulfur reduction enzymes operate in the reverse direction, forming a sulfur oxidation pathway from sulfite to APS and then to sulfate.

## Reactions
Sulfite <=> Hydrogen sulfide. Hydrogen sulfide + 3 NADP+ + 3 H2O <=> Sulfite + 3 NADPH + 3 H+ (R00858, EC 1.8.1.2). Catalysed by sulfite reductase (NADPH) flavoprotein alpha-component: RHABOEDO_000360.
